Nitrogen metabolism - Veillonella rodentium
KEGG pathway vrm00910
Organism: Veillonella rodentium (Prokaryotes > Bacteria > other Bacillota > Veillonella)
Genes are placed on KEGG's reference pathway by orthology. The organism may not use every step.
Class: Metabolism > Energy metabolism

The biological process of the nitrogen cycle is a complex interplay among many microorganisms catalyzing different reactions, where nitrogen is found in various oxidation states ranging from +5 in nitrate to -3 in ammonia. The core nitrogen cycle involves four reduction pathways and two oxidation pathways. Nitrogen fixation is the process of reducing atmospheric molecular nitrogen to ammonia, a biologically useful reduced form incorporated into amino acids and other vital compounds. The ability of fixing atmospheric nitrogen by the nitrogenase enzyme complex is present in restricted prokaryotes (diazotrophs). The other reduction pathways are assimilatory nitrate reduction and dissimilatory nitrate reduction both for conversion to ammonia, and denitrification. Denitrification is a respiration in which nitrate or nitrite is reduced as a terminal electron acceptor under low oxygen or anoxic conditions, producing gaseous nitrogen compounds (N2, NO and N2O) to the atmosphere. The two oxidation pathways are nitrification and anaerobic ammonium oxidation (anammox). Nitrification is the oxidation of ammonia (NH3) with oxygen into nitrite followed by the oxidation of nitrite into nitrate. The first step is performed by ammonia-oxidizing microorganisms (e.g., Nitrosomonas and Nitrosococcus) and the second step by nitrite-oxidizing microorganisms (e.g., Nitrobacter). Anammox is a biochemical process of oxidizing ammonium (NH4+) into dinitrogen gas (N2) using nitrite as an electron acceptor. It occurs in the anammoxosome, a membrane bound compartment inside the cytoplasm, of anammox bacteria (e.g., Planctomycetes).

[Dissimilatory nitrate reduction, nitrate => ammonia (module M00530, partly present)]
1. Nitrate => Nitrite. Nitrite + Acceptor + H2O <=> Nitrate + Reduced acceptor (R00798, EC 1.7.99.-). Catalysed by nitrate reductase / nitrite oxidoreductase, alpha subunit: narG (44547418_00245); nitrate reductase / nitrite oxidoreductase, beta subunit: narY (44547418_00246); nitrate reductase gamma subunit: narX (44547418_00248). Alternatively: Nitrate + Hydroquinone <=> Nitrite + Quinone + H2O (R09497, EC 1.7.5.1). Catalysed by nitrate reductase / nitrite oxidoreductase, alpha subunit: narG; nitrate reductase / nitrite oxidoreductase, beta subunit: narY; nitrate reductase gamma subunit: narX.
2. Nitrite => Ammonia. Reaction R00787 or R05712. No gene is listed for this step.

[Further reactions]
  Nitric oxide => Nitrous oxide. 2 Nitric oxide + 2 Ferrocytochrome c + 2 H+ <=> Nitrous oxide + 2 Ferricytochrome c + H2O (R00294, EC 1.7.2.5). Catalysed by nitric oxide reductase subunit B: norB (44547418_01606).
  Carbamoyl phosphate => Carbamate. ATP + Carbamate <=> ADP + Carbamoyl phosphate (R01395, EC 2.7.2.2). Catalysed by carbamate kinase: arcC1 (44547418_01351).
  Ammonia => L-Glutamine. ATP + L-Glutamate + Ammonia <=> ADP + Orthophosphate + L-Glutamine (R00253, EC 6.3.1.2). Catalysed by glutamine synthetase: glnA (44547418_00906).
  L-Glutamate <=> Ammonia. L-Glutamate + NAD+ + H2O <=> 2-Oxoglutarate + Ammonia + NADH + H+ (R00243, EC 1.4.1.3). Catalysed by glutamate dehydrogenase (NAD(P)+): rocG (44547418_01651).
  L-Glutamate <=> Ammonia. L-Glutamate + NADP+ + H2O <=> 2-Oxoglutarate + Ammonia + NADPH + H+ (R00248, EC 1.4.1.13, 1.4.1.3). Catalysed by glutamate dehydrogenase (NAD(P)+): rocG; glutamate synthase (NADPH) large chain: gltB (44547418_01733); glutamate synthase (NADPH) small chain: gltD (44547418_01816).
  L-Glutamine => L-Glutamate. 2 L-Glutamate + NADP+ <=> L-Glutamine + 2-Oxoglutarate + NADPH + H+ (R00114, EC 1.4.1.13). Catalysed by glutamate synthase (NADPH) large chain: gltB; glutamate synthase (NADPH) small chain: gltD.
  CO2 => HCO3-. HCO3- + H+ <=> CO2 + H2O (R10092, EC 4.2.1.1). Catalysed by carbonic anhydrase: 44547418_01394.
  Hydroxylamine => Ammonia. Ammonia + NAD+ + H2O <=> Hydroxylamine + NADH + H+ (R00143, EC 1.7.99.1). Catalysed by hydroxylamine reductase: hcp (44547418_01622).
  2-Nitropropane => Nitrite. Ethylnitronate + Oxygen + Reduced FMN <=> Acetaldehyde + Nitrite + FMN + H2O (R00025, EC 1.13.12.16). Catalysed by nitronate monooxygenase: 44547418_00722.

[Other genes on the map]
  narK (44547418_00243): Nitrite facilitator 1 [K02575]

[Compounds on the reference map, across all species]
Oxygen; CO2; Ammonia; L-Glutamate; Formate; L-Glutamine; Nitrite; Carbamoyl phosphate; Hydroxylamine; Nitrate; HCO3-; Formamide; Nitric oxide; Nitrogen; Nitrile; Nitrous oxide; Cyanate; Carbamate; Hydrazine; Nitroalkane

[Related pathways]
  Arginine biosynthesis; Alanine, aspartate and glutamate metabolism; Cyanoamino acid metabolism; Glyoxylate and dicarboxylate metabolism; Methane metabolism; Other carbon fixation pathways
